Carbohydrate metabolism > starch metabolism > degradation > dephosphorylation > phosphoglucan phosphatase (SEX4)
Vanilla planifolia, MapMan bin assignment (PLAZA 5.0)

Identifier: 3.2.3.2.1
Parent bin: Carbohydrate metabolism > starch metabolism > degradation > dephosphorylation

Genes assigned to this bin (1):
- HPP92_015172
